Organism: Leptospira kirschneri str. 200802841. Proteins placed by automatic annotation (unreviewed entries).

Member: glycerol-3-phosphate dehydrogenase [NAD(P)(+)] (EC 1.1.1.94); glycerol-3-phosphate dehydrogenase (NAD(+)) (EC 1.1.1.8). Genes: gpsA (LEP1GSC131_4343, A0A828Y698)
  sn-glycerol 3-phosphate + NAD(+) = dihydroxyacetone phosphate + NADH + H(+) [RHEA:11092]
  sn-glycerol 3-phosphate + NADP(+) = dihydroxyacetone phosphate + NADPH + H(+) [RHEA:11096]

Pathway: glycerophospholipid metabolism (membrane lipid metabolism) in Leptospira kirschneri str. 200802841.
